Protein modification > phosphorylation > TKL protein kinase activities > LRR-VI protein kinase activities
Solanum tuberosum, MapMan bin assignment (Mercator4 v7, UniTato)

Identifier: 18.4.1.6
Parent bin: Protein modification > phosphorylation > TKL protein kinase activities
Child terms with annotated genes: 18 > 4 > 1 > 6 > 1 (6); Protein modification > phosphorylation > TKL protein kinase activities > LRR-VI protein kinase activities > LRR-VI-2 protein kinase (8)

18 > 4 > 1 > 6 > 1 (6):
Soltu.DM.01G026030 Soltu.DM.01G036120 Soltu.DM.02G010760 Soltu.DM.02G034050 Soltu.DM.05G006290 Soltu.DM.10G025930

Protein modification > phosphorylation > TKL protein kinase activities > LRR-VI protein kinase activities > LRR-VI-2 protein kinase (8):
- Soltu.DM.02G002560
- Soltu.DM.02G015840
- Soltu.DM.03G001420
- Soltu.DM.03G001610
- Soltu.DM.03G001740
- Soltu.DM.06G010140
- Soltu.DM.08G027560
- Soltu.DM.12G007970
